Organism: Chryseomicrobium excrementi. Proteins placed by automatic annotation (unreviewed entries).

Sub-pathway: D-alanine from L-alanine
Step 1 of 1: alanine racemase (EC 5.1.1.1). Genes: alr (CQS04_11075, A0A2M9EX44)
  L-alanine = D-alanine [RHEA:20249]

Pathway: D-alanine biosynthesis (amino-acid biosynthesis) in Chryseomicrobium excrementi.
